Vitamin B6 metabolism in Erwinia sp. (strain Ejp617)
Subsystem of Path2Models BMID000000142661, a genome-scale metabolic model of Erwinia sp. (strain Ejp617). It holds 17 reactions and 8 genes.
The model assigns no subsystems; reactions are grouped by the KEGG pathway of their KEGG reaction, so a group may be only a fragment of its pathway. Arrows are two-way because the pipeline did not curate directions.

reaction | equation | compartment | EC | gene rule | PMID
MNXR4532_i: Pyridoxamine-5'-phosphate:oxygen oxidoreductase (deaminating) | H2O + pyridoxamine 5'-phosphate(1-) + dioxygen ⇌ NH4(+) + pyridoxal 5'-phosphate + hydrogen peroxide | intracellular | 1.4.3.5 | EJP617_28430 | -
MNXR14875_i: Pyridoxamine:oxygen oxidoreductase (deaminating) | H2O + dioxygen + pyridoxaminium(1+) ⇌ NH4(+) + hydrogen peroxide + pyridoxal | intracellular | 1.4.3.5 | EJP617_28430 | -
MNXR4538_i: ATP:pyridoxal 5'-phosphotransferase | H(+) + pyridoxal 5'-phosphate + ADP ⇌ ATP + pyridoxal | intracellular | 2.7.1.35 | EJP617_28450 | -
MNXR4540_i: Pyridoxine:oxygen oxidoreductase (deaminating) | dioxygen + pyridoxine ⇌ hydrogen peroxide + pyridoxal | intracellular | 1.1.3.12, 1.4.3.5 | EJP617_28430 | -
MNXR6914_i: Pyridoxine:NADP+ 4-oxidoreductase | H(+) + pyridoxal + NADPH ⇌ pyridoxine + NADP(+) | intracellular | 1.1.1.65 | EJP617_28430 | -
MNXR4539_i: ATP:pyridoxine 5'-phosphotransferase | H(+) + pyridoxine 5'-phosphate(2-) + ADP ⇌ ATP + pyridoxine | intracellular | 2.7.1.-, 2.7.1.35 | EJP617_28450 | -
MNXR4141_i: pyridoxine-5'-phosphate phosphohydrolase | H2O + pyridoxine 5'-phosphate(2-) ⇌ pyridoxine + phosphate | intracellular | 3.1.3.74 | EJP617_28450 | -
MNXR4543_i: pyridoxal-5'-phosphate phosphohydrolase | pyridoxal + phosphate ⇌ pyridoxal 5'-phosphate + H2O | intracellular | 3.1.3.74 | EJP617_28450 | -
MNXR4138_i: Pyridoxine 5-phosphate:oxygen oxidoreductase | dioxygen + pyridoxine 5'-phosphate(2-) ⇌ pyridoxal 5'-phosphate + hydrogen peroxide | intracellular | 1.4.3.5 | EJP617_28430 | -
MNXR4534_i: ATP:pyridoxal 5'-phosphotransferase | H(+) + pyridoxamine 5'-phosphate(1-) + ADP ⇌ ATP + pyridoxaminium(1+) | intracellular | 2.7.1.35 | EJP617_28450 | -
MNXR3064_i: pyridoxamine-5'-phosphate phosphohydrolase | H2O + pyridoxamine 5'-phosphate(1-) ⇌ pyridoxaminium(1+) + phosphate | intracellular | 3.1.3.74 | EJP617_28450 | -
MNXR8716_i: pyridoxine 5'-phosphate synthase | H(+) + 2 H2O + pyridoxine 5'-phosphate(2-) + phosphate ⇌ 3-ammonio-2-oxopropyl phosphate(1-) + 1-deoxy-D-xylulose 5-phosphate(2-) | intracellular | 2.6.99.2 | EJP617_00810 | -
MNXR239_i: O-Phospho-4-hydroxy-L-threonine phospho-lyase (adding water) | H2O + 4-(phosphonooxy)-L-threonine ⇌ 4-hydroxy-L-threonine + phosphate | intracellular | 4.2.3.1 | EJP617_04070 | -
MNXR56517_i: NAD-dependent threonine 4-phosphate dehydrogenase | 2 H(+) + NADH(2-) + (2S)-2-amino-3-oxo-4-(phosphonatooxy)butanoate ⇌ 4-(phosphonooxy)-L-threonine + NAD(+) | intracellular | 1.1.1.262 | EJP617_03820 | -
MNXR4160_i: 4-phospho-D-erythronate:NAD+ 2-oxidoreductase | H(+) + NADH(2-) + (R)-3-hydroxy-2-oxo-4-(phosphonatoooxy)butanoate ⇌ 4-O-phosphonato-D-erythronate(3-) + NAD(+) | intracellular | 1.1.1.290 | EJP617_34690 | -
MNXR1822_i: D-erythrose 4-phosphate:NAD+ oxidoreductase | H2O + D-erythrose 4-phosphate(2-) + NAD(+) ⇌ 2 H(+) + NADH(2-) + 4-O-phosphonato-D-erythronate(3-) | intracellular | 1.2.1.72 | EJP617_17690 | -
MNXR32039_i: O-Phospho-4-hydroxy-L-threonine:2-oxoglutarate aminotransferase | 2-oxoglutarate + 4-(phosphonooxy)-L-threonine ⇌ (R)-3-hydroxy-2-oxo-4-(phosphonatoooxy)butanoate + L-glutamate | intracellular | 2.6.1.52 | EJP617_24450 | -